Treponema pallidum ItalyGE6

Carbohydrate-active enzymes of this genome, by CAZy family (locus or protein name [GenBank protein]).
Taxonomy ID: 160
Lineage: cellular organisms; Bacteria; Pseudomonadati; Spirochaetota; Spirochaetia; Treponematales; Treponemataceae; Treponema
Glycoside Hydrolases (GH) in 5 proteins; GlycosylTransferases (GT) in 5 proteins; Carbohydrate-Binding Modules (CBM) in 7 proteins

GH23 (1): KEA96_00210 [QUK47627.1]
GH23+CBM50+CBM50 (1): KEA96_03115 [QUK47231.1]
GH57 (2): KEA96_01780 [QUK47899.1]; KEA96_00760 [QUK47725.1]
GH63 (1): KEA96_04620 [QUK47496.1]
GT26 (1): KEA96_01410 [QUK47836.1]
GT28 (1): KEA96_02605 (MurG) [QUK48042.1]
GT51 (1): KEA96_03540 [QUK47302.1]
GT119 (2): KEA96_02485 (RodA) [QUK48025.1]; KEA96_01925 (FtsW) [QUK47925.1]
CBM50 (4): KEA96_01315 [QUK47821.1]; KEA96_00205 [QUK47626.1]; KEA96_00800 [QUK47733.1]; KEA96_03545 [QUK48091.1]
CBM50+CBM50 (2): KEA96_04300 [QUK47441.1]; KEA96_02200 [QUK47975.1]